Pathway: Ribosome biogenesis in eukaryotes - Billgrantia antri
KEGG pathway hsv03008
Organism: Billgrantia antri (Prokaryotes > Bacteria > other Gammaproteobacteria > Billgrantia)
Derived from the reference map by orthology, which does not show that the pathway is active here.
Class: Genetic Information Processing > Translation

Ribosomes are the cellular factories responsible for making proteins. In eukaryotes, ribosome biogenesis involves the production and correct assembly of four rRNAs and about 80 ribosomal proteins. It requires hundreds of factors not present in the mature particle. In the absence of these proteins, ribosome biogenesis is stalled and cell growth is terminated even under optimal growth conditions. The primary pre-rRNA transcript is assembled into the 90S pre-ribosome, which contains both 40S and 60S assembly factors. Within this complex, the pre-rRNA is cleaved. pre-60S ribosomes are subjected to several sequential processing steps in the nucleoplasm involving numerous assembly intermediates before it is exported to the cytoplasm and matured into the 60S ribosomal subunit. The pre-40S ribosome is matured to the small ribosomal subunit in the cytoplasm by cleavage.

Genes:
* rnc (HNO53_08550): ribonuclease III [K03685; EC 3.1.26.3]
* orn (HNO53_15290): oligoribonuclease [K13288; EC 3.1.-.-]
* HNO53_03520: serine protein kinase RIO [K07178; EC 2.7.11.1]
